# Photosynthesis > photophosphorylation > ATP synthase complex > assembly > assembly factor (CGL160)

Organism: Zea mays
Source: MapMan bin assignment (PLAZA 5.0)

Genes assigned to this bin (1):
- LOC100384340 (uncharacterized LOC100384340)

Identifier: 1.1.9.3.1
Parent bin: Photosynthesis > photophosphorylation > ATP synthase complex > assembly
